Protoporphyrin-IX biosynthesis in Chloracidobacterium thermophilum B

Class: Porphyrin-containing compound metabolism. Proteins placed by automatic annotation (unreviewed entries).

Sub-pathway: 5-aminolevulinate from L-glutamyl-tRNA(Glu)
Step 1 of 2: glutamyl-tRNA reductase (EC 1.2.1.70). Genes: hemA (Cabther_A1499, G2LIN1), hemA (Cabther_B0077, G2LJR6)
  (S)-4-amino-5-oxopentanoate + tRNA(Glu) + NADP(+) = L-glutamyl-tRNA(Glu) + NADPH + H(+) [RHEA:12344]
Step 2 of 2: glutamate-1-semialdehyde 2,1-aminomutase (EC 5.4.3.8). Genes: hemL (Cabther_A0879, G2LEH3)
  (S)-4-amino-5-oxopentanoate = 5-aminolevulinate [RHEA:14265]

Sub-pathway: coproporphyrinogen-III from 5-aminolevulinate
Step 1 of 4: porphobilinogen synthase (EC 4.2.1.24). Genes: Cabther_A2158 (G2LDN8)
  2 5-aminolevulinate = porphobilinogen + 2 H2O + H(+) [RHEA:24064]
Step 2 of 4: hydroxymethylbilane synthase (EC 2.5.1.61). Genes: hemC (Cabther_A0446, G2LHZ1)
  4 porphobilinogen + H2O = hydroxymethylbilane + 4 NH4(+) [RHEA:13185]
Step 4 of 4: uroporphyrinogen decarboxylase (EC 4.1.1.37). Genes: hemE (Cabther_A0420, G2LGS0)
  uroporphyrinogen III + 4 H(+) = coproporphyrinogen III + 4 CO2 [RHEA:19865]

Sub-pathway: protoporphyrinogen-IX from coproporphyrinogen-III (AdoMet route)
Step 1 of 1: coproporphyrinogen dehydrogenase (EC 1.3.98.3). Genes: Cabther_B0142 (G2LJY0)
  coproporphyrinogen III + 2 S-adenosyl-L-methionine = protoporphyrinogen IX + 2 5'-deoxyadenosine + 2 L-methionine + 2 CO2 [RHEA:15425]

Sub-pathway: protoporphyrinogen-IX from coproporphyrinogen-III (O2 route)
Step 1 of 1: coproporphyrinogen oxidase (EC 1.3.3.3). Genes: hemF (Cabther_A0088, G2LFD0)
  coproporphyrinogen III + O2 + 2 H(+) = protoporphyrinogen IX + 2 CO2 + 2 H2O [RHEA:18257]

Not placed at a step:
Other members. Genes: Cabther_A1290 (G2LEQ9)
